EMBL GEMs Tolypothrix bouteillei VB521301: NAD Metabolism
Organism: Tolypothrix bouteillei VB521301
4 reactions and 2 genes.
The model file names no subsystems; reactions are grouped by the subsystem or pathway that their identifiers have in BiGG, VMH, KEGG or MetaCyc, so a group may be only a fragment of its pathway.

reaction | equation | compartment | EC | gene rule | PMID
NADS2: Nicotinate-mononucleotide adenylyltransferase | ATP + Deamino-NAD+ + L-Glutamine + H2O => AMP + L-Glutamate + H+ + NAD+ + Diphosphate | cytosol | 6.3.5.1 | WP_038083629.1 | -
NMNHYD: Nicotinamide ribonucleotide phosphohydrolase | H2O + NMN => Phosphate + N Ribosylnicotinamide C11H15N2O5 | cytosol | 3.1.3.5 | WP_038077582.1 | -
NP1: Nucleotide phosphatase | H+ + Nicotinate + Alpha-D-Ribose 1-phosphate => Phosphate + Nicotinate D-ribonucleoside | cytosol | 2.4.2.1 | - | -
NICRNS: Nicotinate D-ribonucleotide synthase (ATP) | ATP + Nicotinate D-ribonucleoside => ADP + H+ + Nicotinate D-ribonucleotide | cytosol | 2.7.1.173 | WP_038077582.1 | -

Genes: WP_038083629.1, WP_038077582.1